XMP biosynthesis via salvage pathway in Pseudomonas trivialis

Class: Purine metabolism. Proteins placed by automatic annotation (unreviewed entries).

Sub-pathway: XMP from xanthine
Step 1 of 1: xanthine phosphoribosyltransferase (EC 2.4.2.22). Genes: xpt (AA957_15310, A0A0H5ASV6)
  XMP + diphosphate = xanthine + 5-phospho-alpha-D-ribose 1-diphosphate [RHEA:10800]
